Notch signaling pathway - Anas acuta (northern pintail)
KEGG pathway aacu04330
Organism: Anas acuta (northern pintail) (Eukaryotes > Animals > Birds > Anseriformes)
The steps and any description are KEGG's general ones. This genome's genes are matched to them by orthology.
Only part of this genome's gene assignments is listed here.
Class: Environmental Information Processing > Signal transduction

Interactions and regulation (reference wiring, genes placed by orthology)
  Key: -> activation, -| inhibition, => induced expression, =| repressed expression, --- binding, -+- dissociation, ..> indirect effect, -/- lost interaction, ... state change.
  RFNG/MFNG/LFNG -> NOTCH1/NOTCH2 (inhibition)
  NOTCH1/NOTCH2 -> DTX1 group (DTX1, DTX2, DTX4, DTX3L)
  NOTCH1/NOTCH2 is linked to RBPJ/RBPJL via Notch intracellular domain
  RBPJ/RBPJL => HES4/HES1; HEYL/HEY1/HEY2
  RBPJ/RBPJL --- SNW1
  DLL1/DLL4 -> NOTCH1/NOTCH2
  JAG1/JAG2 -> NOTCH1/NOTCH2 (inhibition)
  ADAM17 -> NOTCH1/NOTCH2
  NUMB -| NOTCH1/NOTCH2
  ITCH -| NOTCH1/NOTCH2 (ubiquitination)
  the complex of APH1A/137848034 [APH1] + PSEN1/PSEN2 + NCSTN -> NOTCH1/NOTCH2
  EP300 group (EP300, CREBBP, KAT2A, KAT2B) -> RBPJ/RBPJL
  DVL1/DVL3 -| NOTCH1/NOTCH2
  SPEN -| RBPJ/RBPJL
  the complex of HDAC1/HDAC2 + CTBP1/CTBP2/137864376 [CTBP] -| RBPJ/RBPJL
  HES4/HES1 -| RBPJ/RBPJL
  HDAC1/HDAC2 -| RBPJ/RBPJL
  the complex of HDAC1/HDAC2 + NCOR2 -| RBPJ/RBPJL
  ATXN1/ATXN1L -| RBPJ/RBPJL

Genes
  DVL1 (137843262): segment polarity protein dishevelled [K02353]
  DVL3 (137861474): segment polarity protein dishevelled [K02353]
  NOTCH1 (137842527): Notch 1 [K02599]
  CTBP1 (137855492): C-terminal binding protein [K04496; EC 1.1.1.428]
  CTBP2 (137859726): C-terminal binding protein [K04496; EC 1.1.1.428]
  137864376: C-terminal binding protein [K04496; EC 1.1.1.428]
  EP300 (137848266): E1A/CREB-binding protein [K04498; EC 2.3.1.48]
  CREBBP (137865027): E1A/CREB-binding protein [K04498; EC 2.3.1.48]
  PSEN1 (137857488): presenilin 1 [K04505; EC 3.4.23.-]
  PSEN2 (137853501): presenilin 2 [K04522; EC 3.4.23.-]
  ITCH (137865651): E3 ubiquitin-protein ligase Itchy [K05632; EC 2.3.2.26]
  RFNG (137841568): fringe [K05948; EC 2.4.1.222]
  MFNG (137847376): fringe [K05948; EC 2.4.1.222]
  LFNG (137864639): fringe [K05948; EC 2.4.1.222]
  DLL1 (137853963): delta [K06051]
  DLL4 (137857423): delta [K06051]
  JAG1 (137853381): jagged-1 [K06052]
  RBPJ (137855672): recombining binding protein suppressor of hairless [K06053]
  RBPJL (137865445): recombining binding protein suppressor of hairless [K06053]
  HES4 (137843423): hairy and enhancer of split 1 [K06054]
  HES1 (137861399): hairy and enhancer of split 1 [K06054]
  NUMB (137857485): numb [K06057]
  DTX1 (137841108): deltex [K06058; EC 2.3.2.27]
  DTX2 (137842123): deltex [K06058; EC 2.3.2.27]
  DTX4 (137857819): deltex [K06058; EC 2.3.2.27]
  DTX3L (137858883): deltex [K06058; EC 2.3.2.27]
  ADAM17 (137854731): disintegrin and metalloproteinase domain-containing protein 17 [K06059; EC 3.4.24.86]
  KAT2A (137844500): histone acetyltransferase [K06062; EC 2.3.1.48]
  KAT2B (137852531): histone acetyltransferase [K06062; EC 2.3.1.48]
  SNW1 (137857036): SNW domain-containing protein 1 [K06063]
  NCOR2 (137841429): nuclear receptor co-repressor 2 [K06065]
  HDAC1 (137843025): histone deacetylase 1/2 [K06067; EC 3.5.1.98]
  HDAC2 (137854362): histone deacetylase 1/2 [K06067; EC 3.5.1.98]
  NCSTN (137845410): nicastrin [K06171]
  APH1A (137845788): gamma-secretase subunit APH-1 [K06172]
  137848034: gamma-secretase subunit APH-1 [K06172]
  HEYL (137842929): hairy and enhancer of split related with YRPW motif [K09091]
  HEY1 (137851226): hairy and enhancer of split related with YRPW motif [K09091]
  HEY2 (137854285): hairy and enhancer of split related with YRPW motif [K09091]
  NOTCH2 (137860680): Notch 2 [K20994]
  JAG2 (137856808): jagged-2 [K21635]
  ATXN1 (137852739): ataxin-1 [K23616]
  ATXN1L (137861803): ataxin-1 [K23616]
  SPEN (137843278): Msx2-interacting protein [K25100]
